L-valine biosynthesis in Gracilariopsis chorda

Class: Amino-acid biosynthesis. Proteins placed by automatic annotation (unreviewed entries).

Sub-pathway: L-valine from pyruvate
Step 3 of 4: dihydroxy-acid dehydratase (EC 4.2.1.9). Genes: BWQ96_06771 (A0A2V3IN28)
  (2R,3R)-2,3-dihydroxy-3-methylpentanoate = (S)-3-methyl-2-oxopentanoate + H2O [RHEA:27694]
  (2R)-2,3-dihydroxy-3-methylbutanoate = 3-methyl-2-oxobutanoate + H2O [RHEA:24809]

Not placed at a step:
Other members. Genes: BWQ96_05115 (A0A2V3ISP5)
